# SNARE interactions in vesicular transport - Salmo trutta (river trout)
KEGG pathway stru04130
Organism: Salmo trutta (river trout) (Eukaryotes > Animals > Fishes > other Teleostei)
The steps and any description are KEGG's general ones. This genome's genes are matched to them by orthology.
Class: Genetic Information Processing > Folding, sorting and degradation

Interactions and regulation (reference wiring, genes placed by orthology):
* vamp1b group (vamp1b, vamp3, 115176665 [VAMP1], 115204236 [VAMP2], 115150958 [VAMP3]) activates stx4 group (stx4, 115148797 [STX1A], 115197156 [STX1B_2_3], 115202163 [STX1B_2_3], 115204018 [STX1B_2_3], 115201028 [STX4]).
* vamp4/115158465 [VAMP4] activates stx4 group.
* sec22bb activates the complex of use1 + stx18/115150189 [STX18].

Genes:
* 115148797: syntaxin 1A [K04560]
* 115197156: syntaxin-1B [K08486]
* 115202163: syntaxin-3-like [K08486]
* 115204018: syntaxin-2 isoform X1 [K08486]
* 115193926: syntaxin-7-like [K08488]
* stx17 (115180996): syntaxin 17 [K08491]
* 115181012: syntaxin 17 [K08491]
* 115150189: syntaxin 18 [K08492]
* stx18 (115208278): syntaxin 18 [K08492]
* gosr1 (115163344): Golgi SNAP receptor complex member 1 [K08495]
* 115206274: Golgi SNAP receptor complex member 1 [K08495]
* use1 (115158835): unconventional SNARE in the endoplasmic reticulum protein 1 [K08507]
* snap29 (115199705): synaptosomal-associated protein 29 [K08509]
* 115176665: vesicle-associated membrane protein 1 [K08510]
* vamp1b (115188233): vesicle-associated membrane protein 1 [K08510]
* 115149317: vesicle-associated membrane protein 8 [K08512]
* 115200372: vesicle-associated membrane protein 8 [K08512]
* 115158465: vesicle-associated membrane protein 4 [K08513]
* vamp4 (115192433): vesicle-associated membrane protein 4 [K08513]
* 115164282: vesicle-associated membrane protein 5-like [K08514]
* sec22bb (115158314): vesicle-trafficking protein SEC22b-B [K08517]
* stx4 (115158739): syntaxin 4 [K13502]
* 115201028: syntaxin 4 [K13502]
* 115204236: vesicle-associated membrane protein 2-like [K13504]
* vamp3 (115150668): vesicle-associated membrane protein 3 [K13505]
* 115150958: vesicle-associated membrane protein 3 [K13505]
